Menaquinone biosynthesis in Thermodesulfobium narugense DSM 14796

Class: Quinol/quinone metabolism. Proteins placed by automatic annotation (unreviewed entries).

Sub-pathway: menaquinol from 1,4-dihydroxy-2-naphthoate
Step 2 of 2: demethylmenaquinone methyltransferase (EC 2.1.1.163). Genes: menG (Thena_1430, M1E8M6)
  a 2-demethylmenaquinol + S-adenosyl-L-methionine = a menaquinol + S-adenosyl-L-homocysteine + H(+) [RHEA:42640]

Not placed at a step:
Member: 5,8-dihydroxy-2-naphthoate synthase (EC 4.1.99.29). Genes: mqnD (Thena_0255, M1E5Y6)
  cyclic dehypoxanthinylfutalosinate = 1,4-dihydroxy-6-naphthoate + dihydroxyacetone [RHEA:33087]
Member: chorismate dehydratase (EC 4.2.1.151). Genes: mqnA (Thena_0253, M1E505)
  chorismate = 3-[(1-carboxyvinyl)-oxy]benzoate + H2O [RHEA:40051]
